One subsystem of EMBL GEMs Bifidobacterium mongoliense DSM 21395, a genome-scale metabolic model of Bifidobacterium mongoliense DSM 21395: 16 reactions and 8 genes.
The model file names no subsystems; reactions are grouped by the subsystem or pathway that their identifiers have in BiGG, VMH, KEGG or MetaCyc, so a group may be only a fragment of its pathway.

1. Calcium / sodium antiporter (1:1)
   Calcium [cytosol] + Sodium [periplasm] <=> Sodium [cytosol] + Calcium [periplasm]
   Genes: OU17_RS02300 [WP_033511658_1]

2. Chloride transport out via proton antiport (2:1) (periplasm)
   H+ [cytosol] + 2 Chloride [periplasm] => 2 Chloride [cytosol] + H+ [periplasm]
   Genes: OU17_RS00745 [WP_033511108_1] or WP_081882828.1

3. Potassium transport in via proton symport (periplasm)
   H+ [periplasm] + Potassium [periplasm] => H+ [cytosol] + Potassium [cytosol]
   Genes: OU17_RS06670 [WP_081882810_1]

4. Magnesium (Mg+2) ABC transporter (ubtake, periplasm), EC 3.6.3.2
   ATP [cytosol] + H2O [cytosol] + Magnesium [periplasm] => ADP [cytosol] + H+ [cytosol] + Magnesium [cytosol] + Phosphate [cytosol]
   Genes: WP_033513683.1 or WP_081882898.1

5. Manganese (Mn+2) transport out via proton antiport (periplasm)
   Mn2+ [cytosol] + H+ [periplasm] => H+ [cytosol] + Mn2+ [periplasm]
   Genes: OU17_RS05985 [WP_033512816_1]

6. Ammonia reversible transport (periplasm)
   Ammonium [periplasm] <=> Ammonium [cytosol]
   Genes: none (spontaneous)

7. Cadmium (Cd+2) transport out via proton antiport (periplasm)
   Cadmium [cytosol] + H+ [periplasm] => H+ [cytosol] + Cadmium [periplasm]
   Genes: OU17_RS05985 [WP_033512816_1]

8. Cadmium (+2) transport in via permease (no H+)
   Cadmium [periplasm] => Cadmium [cytosol]

9. Cobalt (Co+2) ABC transporter (periplasm)
   ATP [cytosol] + Co2+ [cytosol] + H2O [cytosol] => ADP [cytosol] + H+ [cytosol] + Phosphate [cytosol] + Co2+ [periplasm]
   Genes: OU17_RS06250 [WP_033512929_1]

10. Cobalt transport in via permease (no H+)
   Co2+ [periplasm] => Co2+ [cytosol]

11. Cobalt (Co+2) transport out via proton antiport (periplasm)
   Co2+ [cytosol] + H+ [periplasm] => H+ [cytosol] + Co2+ [periplasm]
   Genes: OU17_RS05985 [WP_033512816_1]

12. Nickle (Ni+2) transport out via proton antiport (periplasm)
   Nickel [cytosol] + H+ [periplasm] => H+ [cytosol] + Nickel [periplasm]
   Genes: OU17_RS05985 [WP_033512816_1]

13. Nickel (+2) transport in via permease (no H+)
   Nickel [periplasm] => Nickel [cytosol]

14. Zinc (Zn+2) ABC transporter, efflux (periplasm), EC 3.6.3.5
   ATP [cytosol] + H2O [cytosol] + Zinc [cytosol] => ADP [cytosol] + H+ [cytosol] + Phosphate [cytosol] + Zinc [periplasm]
   Genes: OU17_RS06250 [WP_033512929_1]

15. Zinc transport in via permease (no H+)
   Zinc [periplasm] => Zinc [cytosol]

16. Zinc (Zn+2) transport out via proton antiport (periplasm)
   Zinc [cytosol] + H+ [periplasm] => H+ [cytosol] + Zinc [periplasm]
   Genes: OU17_RS05985 [WP_033512816_1]

Genes: OU17_RS02300, OU17_RS05985, OU17_RS00745, WP_081882828.1, OU17_RS06250, OU17_RS06670, WP_033513683.1, WP_081882898.1

Subsystem: Inorganic Ion Transport and Metabolism